MapMan bin: DNA damage response > homologous recombination repair (HR) > BRCC regulatory holo-complex > BRCA1-A deubiquitination complex > component NBA1
Species: Solanum lycopersicum
Database: MapMan bin assignment (MapMan store resource 539)
Identifier: 14.3.1.2.3
Parent bin: DNA damage response > homologous recombination repair (HR) > BRCC regulatory holo-complex > BRCA1-A deubiquitination complex

Genes assigned to this bin (1):
- LOC101267881 (uncharacterized LOC101267881)
